A KEGG organism pathway
Organism: Streptomyces tabacisoli (Prokaryotes > Bacteria > Actinomycetota > Streptomyces)
Projected from a reference pathway through KEGG orthologs, so not all of it need apply to this organism.
Only part of this genome's gene assignments is listed here.

## Reaction sequence 1 (genes listed for only part of it)
1. Palmitoyl-CoA => trans-Hexadec-2-enoyl-CoA. Palmitoyl-CoA + FAD <=> trans-Hexadec-2-enoyl-CoA + FADH2 (R01279, EC 1.3.8.7). Catalysed by acyl-CoA dehydrogenase: ABII15_29495.
2. trans-Hexadec-2-enoyl-CoA <=> (S)-3-Hydroxyhexadecanoyl-CoA. (S)-3-Hydroxyhexadecanoyl-CoA <=> trans-Hexadec-2-enoyl-CoA + H2O (R04738, EC 4.2.1.17). Catalysed by enoyl-CoA hydratase: ABII15_26770.
3. (S)-3-Hydroxyhexadecanoyl-CoA <=> 3-Oxopalmitoyl-CoA. Reaction R04737.
4. 3-Oxopalmitoyl-CoA <=> Tetradecanoyl-CoA + Acetyl-CoA. Tetradecanoyl-CoA + Acetyl-CoA <=> CoA + 3-Oxopalmitoyl-CoA (R03991, EC 2.3.1.16). Catalysed by acetyl-CoA acyltransferase: ABII15_10295.
5. Tetradecanoyl-CoA => trans-Tetradec-2-enoyl-CoA. Tetradecanoyl-CoA + FAD <=> trans-Tetradec-2-enoyl-CoA + FADH2 (R03990, EC 1.3.8.7). Catalysed by acyl-CoA dehydrogenase: ABII15_29495.
6. trans-Tetradec-2-enoyl-CoA <=> (S)-3-Hydroxytetradecanoyl-CoA. (S)-3-Hydroxytetradecanoyl-CoA <=> trans-Tetradec-2-enoyl-CoA + H2O (R04740, EC 4.2.1.17). Catalysed by enoyl-CoA hydratase: ABII15_26770.
7. (S)-3-Hydroxytetradecanoyl-CoA <=> 3-Oxotetradecanoyl-CoA. Reaction R04739.
8. 3-Oxotetradecanoyl-CoA <=> Lauroyl-CoA + Acetyl-CoA. Lauroyl-CoA + Acetyl-CoA <=> CoA + 3-Oxotetradecanoyl-CoA (R03858, EC 2.3.1.16). Catalysed by acetyl-CoA acyltransferase: ABII15_10295.
9. Lauroyl-CoA => 2-trans-Dodecenoyl-CoA. Lauroyl-CoA + FAD <=> 2-trans-Dodecenoyl-CoA + FADH2 (R03857, EC 1.3.8.7). Catalysed by acyl-CoA dehydrogenase: ABII15_29495.
10. 2-trans-Dodecenoyl-CoA <=> (S)-3-Hydroxydodecanoyl-CoA. (S)-3-Hydroxydodecanoyl-CoA <=> 2-trans-Dodecenoyl-CoA + H2O (R04170, EC 4.2.1.17). Catalysed by enoyl-CoA hydratase: ABII15_26770.
11. (S)-3-Hydroxydodecanoyl-CoA <=> 3-Oxododecanoyl-CoA. Reaction R04741.
12. 3-Oxododecanoyl-CoA <=> Decanoyl-CoA + Acetyl-CoA. Decanoyl-CoA + Acetyl-CoA <=> CoA + 3-Oxododecanoyl-CoA (R04742, EC 2.3.1.16). Catalysed by acetyl-CoA acyltransferase: ABII15_10295.
13. Decanoyl-CoA => trans-Dec-2-enoyl-CoA. Decanoyl-CoA + FAD <=> trans-Dec-2-enoyl-CoA + FADH2 (R04754, EC 1.3.8.7). Catalysed by acyl-CoA dehydrogenase: ABII15_29495.
14. trans-Dec-2-enoyl-CoA <=> (S)-Hydroxydecanoyl-CoA. (S)-Hydroxydecanoyl-CoA <=> trans-Dec-2-enoyl-CoA + H2O (R04744, EC 4.2.1.17). Catalysed by enoyl-CoA hydratase: ABII15_26770.
15. (S)-Hydroxydecanoyl-CoA <=> 3-Oxodecanoyl-CoA. Reaction R04743.
16. 3-Oxodecanoyl-CoA <=> Octanoyl-CoA + Acetyl-CoA. Octanoyl-CoA + Acetyl-CoA <=> CoA + 3-Oxodecanoyl-CoA (R03778, EC 2.3.1.16). Catalysed by acetyl-CoA acyltransferase: ABII15_10295.
17. Octanoyl-CoA => trans-Oct-2-enoyl-CoA. Octanoyl-CoA + FAD <=> trans-Oct-2-enoyl-CoA + FADH2 (R03777, EC 1.3.8.7). Catalysed by acyl-CoA dehydrogenase: ABII15_29495.
18. trans-Oct-2-enoyl-CoA <=> (S)-3-Hydroxyoctanoyl-CoA. (S)-3-Hydroxyoctanoyl-CoA <=> trans-Oct-2-enoyl-CoA + H2O (R04746, EC 4.2.1.17). Catalysed by enoyl-CoA hydratase: ABII15_26770.
19. (S)-3-Hydroxyoctanoyl-CoA <=> 3-Oxooctanoyl-CoA. Reaction R04745.
20. 3-Oxooctanoyl-CoA <=> Hexanoyl-CoA + Acetyl-CoA. Hexanoyl-CoA + Acetyl-CoA <=> CoA + 3-Oxooctanoyl-CoA (R04747, EC 2.3.1.16). Catalysed by acetyl-CoA acyltransferase: ABII15_10295.
21. Hexanoyl-CoA => trans-Hex-2-enoyl-CoA. Hexanoyl-CoA + FAD <=> trans-Hex-2-enoyl-CoA + FADH2 (R04751, EC 1.3.8.7). Catalysed by acyl-CoA dehydrogenase: ABII15_29495.
22. trans-Hex-2-enoyl-CoA <=> (S)-Hydroxyhexanoyl-CoA. (S)-Hydroxyhexanoyl-CoA <=> trans-Hex-2-enoyl-CoA + H2O (R04749, EC 4.2.1.17). Catalysed by enoyl-CoA hydratase: ABII15_26770.
23. (S)-Hydroxyhexanoyl-CoA <=> 3-Oxohexanoyl-CoA. Reaction R04748.
24. 3-Oxohexanoyl-CoA <=> Butanoyl-CoA + Acetyl-CoA. Acetyl-CoA + Butanoyl-CoA <=> CoA + 3-Oxohexanoyl-CoA (R01177, EC 2.3.1.16, 2.3.1.9). Catalysed by acetyl-CoA C-acetyltransferase: ABII15_32985; acetyl-CoA acyltransferase: ABII15_10295.
25. Butanoyl-CoA => Crotonoyl-CoA. Butanoyl-CoA + FAD <=> FADH2 + Crotonoyl-CoA (R01175, EC 1.3.8.7). Catalysed by acyl-CoA dehydrogenase: ABII15_29495.
26. Crotonoyl-CoA <=> (S)-3-Hydroxybutanoyl-CoA. (S)-3-Hydroxybutanoyl-CoA <=> Crotonoyl-CoA + H2O (R03026, EC 4.2.1.17). Catalysed by enoyl-CoA hydratase: ABII15_26770.
27. (S)-3-Hydroxybutanoyl-CoA <=> Acetoacetyl-CoA. Reaction R01975.
28. Acetoacetyl-CoA <=> Acetyl-CoA. 2 Acetyl-CoA <=> CoA + Acetoacetyl-CoA (R00238, EC 2.3.1.16, 2.3.1.9). Catalysed by acetyl-CoA C-acetyltransferase: ABII15_32985; acetyl-CoA acyltransferase: ABII15_10295.

## Further reactions
  Hexadecanoic acid <=> Palmitoyl-CoA. ATP + Hexadecanoic acid + CoA <=> AMP + Palmitoyl-CoA + Diphosphate (R01280, EC 6.2.1.3). Catalysed by long-chain-fatty-acid---CoA ligase: ABII15_03820, ABII15_13205.
  Glutaryl-CoA => Crotonoyl-CoA. Glutaryl-CoA + FAD <=> FADH2 + Crotonoyl-CoA + CO2 (R02487, EC 1.3.8.6). Catalysed by glutaryl-CoA dehydrogenase: ABII15_11855.
  Primary alcohol <=> Aldehyde. Primary alcohol + NAD+ <=> Aldehyde + NADH + H+ (R00623, EC 1.1.1.1). Catalysed by S-(hydroxymethyl)glutathione dehydrogenase / alcohol dehydrogenase: ABII15_11805; acetaldehyde dehydrogenase / alcohol dehydrogenase: adhE (ABII15_08415).
  Aldehyde <=> Fatty acid. Aldehyde + NAD+ + H2O <=> Fatty acid + NADH + H+ (R00631, EC 1.2.1.3). Catalysed by aldehyde dehydrogenase (NAD+): ABII15_12005, ABII15_17465.

This pathway is Fatty acid degradation - Streptomyces tabacisoli.
KEGG pathway stac00071
Class: Metabolism > Lipid metabolism

## Modules complete in this genome
  beta-Oxidation, acyl-CoA synthesis (M00086)
  beta-Oxidation (M00087)
